# Coenzyme metabolism > lipoic acid biosynthesis > lipoate synthase

Organism: Trochodendron aralioides
Source: MapMan bin assignment (PLAZA 5.0)

Genes assigned to this bin (2):
- TAR624G0268
- TAR626G0544

Identifier: 7.15.1
Parent bin: Coenzyme metabolism > lipoic acid biosynthesis
